Pathway: Cyanoamino acid metabolism - Ruminococcus albus
KEGG pathway ral00460
Organism: Ruminococcus albus (Prokaryotes > Bacteria > Clostridia > Ruminococcus)
Genes are placed on KEGG's reference pathway by orthology. The organism may not use every step.
Class: Metabolism > Metabolism of other amino acids

Reactions:
* L-Aspartate => L-Asparagine. ATP + L-Aspartate + Ammonia <=> AMP + Diphosphate + L-Asparagine (R00483, EC 6.3.1.1). Catalysed by aspartate--ammonia ligase: Rumal_2643.
* Dhurrin => (S)-4-Hydroxymandelonitrile. Dhurrin + H2O <=> (S)-4-Hydroxymandelonitrile + beta-D-Glucose (R10035, EC 3.2.1.21). Catalysed by beta-glucosidase: Rumal_1801, Rumal_2816, Rumal_2906.
* Glycine <=> L-Serine. 5,10-Methylenetetrahydrofolate + Glycine + H2O <=> Tetrahydrofolate + L-Serine (R00945, EC 2.1.2.1). Catalysed by glycine hydroxymethyltransferase: Rumal_2050.
* Prunasin => Mandelonitrile. Prunasin + H2O <=> Mandelonitrile + D-Glucose (R02558, EC 3.2.1.21). Catalysed by beta-glucosidase: Rumal_1801, Rumal_2816, Rumal_2906.
* Amygdalin => Prunasin. Prunasin + D-Glucose <=> Amygdalin + H2O (R02985, EC 3.2.1.21). Catalysed by beta-glucosidase: Rumal_1801, Rumal_2816, Rumal_2906.
* Lotaustralin => (2R)-2-Hydroxy-2-methylbutanenitrile. Lotaustralin + H2O <=> (2R)-2-Hydroxy-2-methylbutanenitrile + beta-D-Glucose (R10039, EC 3.2.1.21). Catalysed by beta-glucosidase: Rumal_1801, Rumal_2816, Rumal_2906.
* Linamarin => Acetone cyanohydrin. Linamarin + H2O <=> Acetone cyanohydrin + beta-D-Glucose (R10040, EC 3.2.1.21). Catalysed by beta-glucosidase: Rumal_1801, Rumal_2816, Rumal_2906.

Compounds on the reference map, across all species:
Ammonia; Glycine; L-Aspartate; L-Serine; L-Phenylalanine; L-Tyrosine; L-Cysteine; L-Asparagine; L-Valine; Glutamate; L-Isoleucine; Formamide; Mandelonitrile; Prunasin; Hydrogen cyanide; Alanine; Linamarin; 3-Cyano-L-alanine; Acetone cyanohydrin; N-Hydroxy-L-tyrosine; (E)-2-Methylpropanal oxime; (S)-4-Hydroxymandelonitrile; (E)-4-Hydroxyphenylacetaldoxime; Dhurrin; 3-Aminopropiononitrile; gamma-Glutamyl-beta-cyanoalanine; alpha-Aminopropiononitrile; gamma-Amino-gamma-cyanobutanoate; gamma-Glutamyl-beta-aminopropiononitrile; Amygdalin; Lotaustralin; N,N-Dihydroxy-L-tyrosine; Phenylacetonitrile; (Z)-Phenylacetaldehyde oxime; (2R)-2-Hydroxy-2-methylbutanenitrile; (E)-2-Methylbutanal oxime; N-Hydroxy-L-phenylalanine; (E)-Phenylacetaldoxime; N,N-Dihydroxy-L-phenylalanine; N-Hydroxy-L-isoleucine; N,N-Dihydroxy-L-isoleucine; (Z)-2-Methylbutanal oxime; N-Hydroxy-L-valine; N,N-Dihydroxy-L-valine; (Z)-2-Methylpropanal oxime

Related pathways:
* Alanine, aspartate and glutamate metabolism; Glycine, serine and threonine metabolism; Cysteine and methionine metabolism; Valine, leucine and isoleucine biosynthesis; Tyrosine metabolism; Phenylalanine metabolism; beta-Alanine metabolism; Selenocompound metabolism; D-Amino acid metabolism; Glutathione metabolism; Nitrogen metabolism
